# tumor necrosis factor mediated signaling pathway

Organism: Heterocephalus glaber
Source: Rat Genome Database Pathway Ontology annotations
Evidence codes: ISO sequence orthology

Tumor necrosis factor (Tnf) signaling plays pivotal roles in immunity, cell proliferation, differentiation and apoptosis by activating several pathways. NF-kB is a major pathway activated by Tnf; others include JNK and P38 MAPK. Through receptor-associated adapters, Tnf elicits apoptosis via the extrinsic pathway. Deregulation of Tnf signaling has been implicated in a great number of human diseases - cerebral malaria, cancer and multiple sclerosis are a few examples.

Genes annotated directly (26):
- Traf5 (TNF receptor associated factor 5): ISO PMID:23085193
- Tab1 (TGF-beta activated kinase 1 (MAP3K7) binding protein 1): ISO from PID; ISO PMID:21135871
- Itch (itchy E3 ubiquitin protein ligase): ISO PMID:21119682
- Tax1bp1 (Tax1 binding protein 1): ISO PMID:21119682
- Tradd (TNFRSF1A associated via death domain): ISO from PID; ISO PMID:12655295
- Tnf (tumor necrosis factor): ISO from PID; ISO PMID:12655295
- Tnfrsf1a (TNF receptor superfamily member 1A): ISO from PID; ISO PMID:12655295; ISO PMID:20967881
- Ripk1 (receptor interacting serine/threonine kinase 1): ISO from PID; ISO PMID:12655295
- Ikbkg (inhibitor of nuclear factor kappa B kinase regulatory subunit gamma): ISO from PID; ISO PMID:12655295
- Tab3 (TGF-beta activated kinase 1 (MAP3K7) binding protein 3): ISO PMID:21135871
- Rnf31 (ring finger protein 31): ISO PMID:23085193
- Birc3 (baculoviral IAP repeat containing 3): ISO from PID; ISO PMID:23085193
- Bag4 (BAG cochaperone 4): ISO from PID; ISO PMID:12655295
- Tab2 (TGF-beta activated kinase 1 (MAP3K7) binding protein 2): ISO from PID; ISO PMID:21135871
- Ikbkb (inhibitor of nuclear factor kappa B kinase subunit beta): ISO from PID; ISO PMID:12655295
- Adam17 (ADAM metallopeptidase domain 17): ISO from PID; ISO PMID:12655295
- Chuk (component of inhibitor of nuclear factor kappa B kinase complex): ISO from PID; ISO PMID:12655295
- Cyld (CYLD lysine 63 deubiquitinase): ISO from PID; ISO PMID:21119682
- Sharpin (SHANK associated RH domain interactor): ISO PMID:23085193
- Rbck1 (RANBP2-type and C3HC4-type zinc finger containing 1): ISO PMID:23085193
- Rnf11 (ring finger protein 11): ISO PMID:21119682
- Map3k7 (mitogen-activated protein kinase kinase kinase 7): ISO from PID; ISO PMID:21135871
- Tnfrsf1b (TNF receptor superfamily member 1B): ISO from PID; ISO PMID:12655295
- Birc2 (baculoviral IAP repeat containing 2): ISO from PID; ISO PMID:23085193
- Traf2 (TNF receptor associated factor 2): ISO from PID; ISO PMID:12655295; ISO PMID:20967881
- Fadd (Fas associated via death domain): ISO from PID; ISO PMID:12655295

Genes annotated directly: ISO from PID (27):
- Map3k3 (mitogen-activated protein kinase kinase kinase 3)
- LOC101717182 (thioredoxin)
- Sqstm1 (sequestosome 1)
- Nsmaf (neutral sphingomyelinase activation associated factor)
- Madd (MAP kinase activating death domain)
- Rela (RELA proto-oncogene, NF-kB subunit)
- Prkci (protein kinase C iota)
- Cav1 (caveolin 1)
- Map3k5 (mitogen-activated protein kinase kinase kinase 5)
- Map3k1 (mitogen-activated protein kinase kinase kinase 1)
- Casp8 (caspase 8)
- Map4k3 (mitogen-activated protein kinase kinase kinase kinase 3)
- Stat1 (signal transducer and activator of transcription 1)
- Nrk (Nik related kinase)
- Prkcz (protein kinase C zeta)
- Tnik (TRAF2 and NCK interacting kinase)
- Rack1 (receptor for activated C kinase 1)
- Smpd2 (sphingomyelin phosphodiesterase 2)
- Nfkb1 (nuclear factor kappa B subunit 1)
- Map2k3 (mitogen-activated protein kinase kinase 3)
- Rffl (ring finger and FYVE like domain containing E3 ubiquitin protein ligase)
- Traf1 (TNF receptor associated factor 1)
- Map4k2 (mitogen-activated protein kinase kinase kinase kinase 2)
- Map4k4 (mitogen-activated protein kinase kinase kinase kinase 4)
- Map4k5 (mitogen-activated protein kinase kinase kinase kinase 5)
- Smpd1 (sphingomyelin phosphodiesterase 1)
- Map2k7 (mitogen-activated protein kinase kinase 7)

Identifier: PW:0000233
Parent terms: is a extrinsic apoptotic pathway; is a tumor necrosis factor superfamily mediated signaling pathway; is a pro-inflammatory cytokine mediated pathway
